# Rhog
Organism: Mus musculus (translated from human by orthology)
Identifier: P84096
Protein name: Rho-related GTP-binding protein RhoG

Regulation collected from pathway and interaction resources:
- Map3k11 (Mitogen-activated protein kinase kinase kinase 11) acts on Rhog [HPRD, PhosphoPoint; PMID 12376551]
- Tgfbr1 (TGF-beta receptor type-1) acts on Rhog [HPRD, PhosphoPoint; PMID 15761153]
- Signalling regulators without a cited paper, each activates Rhog: Arhgef26 [KEGG-MEDICUS, Wang]; Ngf, Ntrk1 [Wang]
- Signalling regulators without a cited paper, each inhibits Rhog: Rasa1 [Wang]
- Myc (Myc proto-oncogene protein) induces transcription of Rhog [DoRothEA-A, HTRI, HTRIdb, RegNetwork, TRED, DoRothEA confidence A; PMID 12695333]
- Binding partners, no direction known: Arhgdia [HINT, InnateDB; PMID 11368848, 33513601, 35271311]; Iqgap2 [BioGRID, HPRD; PMID 12376551]; Ktn1 [HINT, HPRD, Lit-BM-17; PMID 11162552, 11689693]